miR-101-3p (seed ACAGUAC)
Monodelphis domestica, TargetScanHuman 8.0

Members: mdo-miR-101-3p UACAGUACUGUGAUAACUGAAG

Method: default predictions from seed matches in 3' UTRs; a lower score predicts stronger repression; sites lie in this species' sequence aligned to the human 3' UTR, and genes are matched by the human symbol

Cumulative weighted context++ score -0.4 or lower (88):
ANKRD44, CDYL, SMARCA5, UNKL, PCGF5, TRIM63, RANBP9, TAL1, NACA, UBE2D1, MBNL1, DLGAP3, ATXN1L, IKZF4, TGFA, NPNT, PBX3, RAP1B, IGIP, BMAL2, CDH5, DYNLT1, PPTC7, SPATA2, TEAD3,
TMEM257, GJA1, PIP5K1C, C3orf58, SULT4A1, RAC1, ZNF654, TECTA, ADAMTS17, CAV3, CNTN5, MRTFB, LCOR, FLRT3, SSBP2, ZNF385B, HSPE1-MOB4, PYGO1, STAU2, ZFAND3, KCNH7, RAB1A, LOC100020618, SUB1, EZH2,
MNX1, C8orf4, ARHGAP28, MRGBP, NLK, BICRA, GPR85, NDFIP1, EFNA5, RNF111, MTX3, CACNB2, ZBTB5, MOB4, SLC18A2, NDNF, KCNB2, PPFIA1, BEGAIN, ADRB1, BEAN1, COL21A1, LRRN1, COTL1, ZDHHC20,
ZNF804A, ABHD17B, RIN2, IL13, THBS2, SLC1A1, HTRA3, ATXN1, ABHD17C, NEUROD1, ZBED4, CDK8, STMN1

Score from -0.4 to -0.2 (168):
PACRG, RYR3, ZSWIM6, CBLB, BCL9, TET2, DCAF12, TOGARAM1, CPEB2, CTCF, CREBRF, CERS2, IKZF2, AGAP1, NR4A2, STAG2, ELL, FBXW7, SRPK2, LOC100016409, ANKRD11, KCNN3, PRKCE, STRN, BCL2L11,
EYA1, PURB, CHST11, RBBP6, SHISA6, SOCS5, GPR27, DNAJC2, PNISR, FOXO1, SYNGAP1, USP47, PROK2, DCUN1D3, TMEM189-UBE2V1, HYCC2, PTCH1, LOC100010949, ID4, LRCH1, ANXA2, OTUD3, MDM4, AJAP1, ZCCHC2,
ETNK1, CDK18, ZBTB10, WDR47, ITGA8, AGFG1, CAMK2G, ANKZF1, CCNJ, C10orf12, MEX3B, RAB5A, TSHZ3, ZEB1, FAM222B, GRIA2, MORN4, ETV5, LRRC4, NACC2, PPARGC1B, DSTYK, SLTM, GLRA2, LRP12,
ASAP1, ZFHX4, TENT5A, UBE2V1, SOCS2, KLF6, PROX1, PRP4K, ZNF207, NID2, RNF38, DDX3Y, PEDS1, DAG1, ZNF217, MTMR12, ZIC1, GRID2, TMEM178B, ANKRD17, SPOP, TNPO1, FLRT2, SOGA2, ZBTB34,
LRATD2, STRN3, ZNF532, SOX11, ENPP2, DYRK1A, CPEB3, PANK1, H2AFV, GHR, KCTD12, GSE1, ELN, AEBP2, CLCN3, ROBO2, TULP4, KAT7, GCLC, PDLIM2, LOC100010760, EBF2, LHX9, FBXW11, KCNK12,
SIX4, MTMR2, ENAH, KATNIP, QKI, PPFIA4, RIMBP2, SCAMP1, NOVA1, GNB1, SYNCRIP, TDG, CILK1, KCND2, TBC1D15, GABRB2, PITPNB, FZD4, CXXC4, MTSS2, HEG1, BEND4, RHOT1, CCNT1, TLK2,
YES1, SURF4, MITF, HSPA8, BTBD3, ATP1B1, EFNB2, PLXNA2, KCNA1, XKR6, SOX9, KBTBD8, ROCK2, DLG5, RALGPS2, SYT14, SKOR1, C9orf41

Score weaker than -0.2, or not scored (396):
ACVR2B, ADAMTS3, ADAMTSL3, ADARB2, ADCYAP1, ADGRL2, AFAP1, AGO3, AKT3, ALDH1A3, AMD1, AMMECR1, ANKH, ANKRD28, ANTXR2, APBA2, APLP2, APPBP2, ARHGAP18, ARHGAP26, ARID1A, ARID2, ARID4B, ARID5B, ARRDC3,
ARSJ, ASH1L, ATF7IP, ATP1B2, ATP2B2, ATP8A1, ATRX, BACH2, BAZ2B, BBX, BCL11B, BCL9L, BICC1, BICD2, BLTP3B, BNC2, BRPF1, BRSK2, BZW1, C11orf30, C1orf52, C20orf112, C20orf194, C6orf62, CADM1,
CAMK2D, CASTOR2, CCDC85A, CCNT2, CCSER2, CD34, CDC42EP3, CDH8, CELF2, CEP350, CHIC2, CHRM3, CLCC1, CLK4, CNOT1, CNTN3, COL12A1, COX7C, CPEB1, CREB1, CSNK1D, CTDSPL2, CUL3, CUX2, CXADR,
CXorf23, CXXC5, DCBLD2, DDX3X, DMD, DMXL2, DNMT3A, DOCK3, DPP10, DR1, DUSP1, EBF1, ECE1, EDEM3, EED, EHMT1, EIF4G2, EIF5A2, ELFN2, ELOC, EMC7, EMP1, EPN2, ERBB4, ERBIN,
ESCO1, ETS1, EXOC5, FAM76B, FARP1, FAT3, FAT4, FBN1, FIGN, FILIP1L, FLI1, FMR1, FN1, FNDC3A, FOS, FOSL2, FOXF1, FOXP1, FOXP2, FRS2, FRYL, FST, G3BP2, GAB1, GALNT1,
GAPVD1, GATA3, GDF6, GDPD5, GET4, GID4, GNAI3, GRSF1, GSK3B, GUCY1A2, HAPLN1, HDGFRP3, HELZ, HEY2, HGF, HIPK2, HIPK3, HNRNPA0, HNRNPAB, HNRNPU, IGF2R, INO80D, ITGA3, JAKMIP2, JAZF1,
JMY, JPH1, KAT6B, KDM3A, KDM3B, KDM6A, KHDRBS2, KITLG, KLF12, KLF3, KPNA2, KPNA3, LANCL3, LARP1, LARP4B, LHX1, LIN7A, LMTK2, LOC100012755, LOC100016010, LOC100020287, LPPR5, LRIG2, LRRC1, MAFK,
MAGI1, MAGI2, MAGI3, MAML3, MAN2A1, MAP3K4, MAP3K9, MAPK6, MAPKAPK5, MARCHF7, MBD5, MBNL2, MCIDAS, MECP2, MED13, MED14, MEF2A, MEF2D, MEGF9, MEIS2, MET, METAP1, METTL8, MFSD6, MGAT4A,
MON2, MPPE1, MSI1, MSI2, MYB, MYCL, MYO1E, MYO9A, NAA25, NAA30, NACC1, NANOS1, NCOA2, NDRG4, NEK7, NETO2, NFIB, NOG, NPTX1, NR1D2, NR2F2, NR5A2, NRCAM, NSD1, NSD3,
NUFIP2, OGT, ONECUT2, OTUD4, PACRGL, PAFAH1B1, PALM2AKAP2, PAPOLG, PAPPA2, PAX8, PCDH10, PCDH18, PCDH7, PCSK5, PDE4D, PDE7A, PDS5B, PHF20L1, PHF3, PHF6, PHLDA1, PIAS4, PIK3C2A, PIK3C2B, PIK3CB,
PIP4P2, PLCB1, PLXDC2, PNRC1, POU2F1, POU3F1, PPP2R2A, PPP2R5E, PRKD3, PRRX1, PTBP3, PTPN4, PTPN9, PTPRJ, PTPRZ1, PURA, RAB11A, RAB11FIP3, RAB18, RAB3IP, RALBP1, RAP1A, RAP2B, RAP2C, RASA1,
RASGRF1, RBM25, REPS1, RFX3, RGMA, RGS17, RIC1, RIMS2, RNF125, RNF139, RNF44, ROCK1, RORA, RPS6KA5, RPS6KA6, RRM2, RSPO2, RUNX1, RXRA, SALL1, SEC62, SELT, SESN3, SFPQ, SGMS2,
SH3PXD2A, SHOX, SIK2, SLC19A2, SLC20A2, SLC22A23, SLC30A4, SLC39A10, SLC4A4, SMARCA4, SMOC1, SNN, SNTB2, SOBP, SORCS3, SOWAHA, SOX6, SPRED1, SRGAP1, SSH1, ST18, STARD8, STAT6, STIM2, STK24,
STOX2, SUMO3, TAB2, TANC1, TANC2, TBX18, TCF4, TENM1, TENM3, TES, TET3, TFAP4, TGFBR1, TGIF1, TGIF2, THBS1, TM9SF3, TMCC1, TMED5, TMEM170B, TNKS2, TNRC18, TNRC6B, TOP1, TP53INP1,
TRAPPC8, TRIM24, TRIO, TRPC4, TRPM7, TSHZ2, TSPAN12, TSPAN5, TTN, UBA2, UBE2D2, UBE2D3, UBN2, UBR3, UGGT1, USP38, USP9X, USP9Y, VCAN, VKORC1L1, VTI1A, WEE1, WNK3, XPR1, XYLT1,
YAF2, YLPM1, YWHAG, ZBTB18, ZBTB20, ZBTB7C, ZC3H11A, ZC3H12A, ZC3H12C, ZC3H6, ZCCHC9, ZEB2, ZFHX3, ZFP36L2, ZMYM2, ZNF148, ZNF507, ZNF618, ZNF638, ZNF703, ZNF827
